# beta-Lactam resistance - Thermoanaerobacter mathranii
KEGG pathway tmt01501
Organism: Thermoanaerobacter mathranii (Prokaryotes > Bacteria > Clostridia > Thermoanaerobacter)
Derived from the reference map by orthology, which does not show that the pathway is active here.
Class: Human Diseases > Drug resistance: antimicrobial

[Interactions and regulation (reference wiring, genes placed by orthology)]
* beta-Lactam antibiotics inhibits Tmath_0351 [mrcA] and Tmath_0876 [mrdA]/Tmath_1107 [mrdA].

[Genes]
* Tmath_0275: glycoside hydrolase family 3 domain protein [K01207; EC 3.2.1.52]
* Tmath_0351: penicillin-binding protein, 1A family [K05366; EC 2.4.99.28, 3.4.16.4]
* Tmath_0876: penicillin-binding protein 2 [K05515; EC 3.4.16.4]
* Tmath_1107: penicillin-binding protein transpeptidase [K05515; EC 3.4.16.4]
